L-tryptophan biosynthesis in Blastococcus mobilis

Class: Amino-acid biosynthesis. Proteins placed by automatic annotation (unreviewed entries).

Sub-pathway: L-tryptophan from chorismate
Step 1 of 5: anthranilate synthase (EC 4.1.3.27). Genes: trpE (SAMN06272737_103133, A0A238VG96)
  chorismate + L-glutamine = anthranilate + pyruvate + L-glutamate + H(+) [RHEA:21732]
Step 2 of 5: anthranilate phosphoribosyltransferase (EC 2.4.2.18). Genes: trpD (SAMN06272737_103256, A0A238VJH5)
  N-(5-phospho-beta-D-ribosyl)anthranilate + diphosphate = 5-phospho-alpha-D-ribose 1-diphosphate + anthranilate [RHEA:11768]
Step 4 of 5: indole-3-glycerol-phosphate synthase (EC 4.1.1.48). Genes: trpC (SAMN06272737_103131, A0A238VH56)
  1-(2-carboxyphenylamino)-1-deoxy-D-ribulose 5-phosphate + H(+) = (1S,2R)-1-C-(indol-3-yl)glycerol 3-phosphate + CO2 + H2O [RHEA:23476]
Step 5 of 5: tryptophan synthase (EC 4.2.1.20). Genes: trpA (SAMN06272737_103128, A0A238VG60), trpB (SAMN06272737_103129, A0A238VH38)
  (1S,2R)-1-C-(indol-3-yl)glycerol 3-phosphate + L-serine = D-glyceraldehyde 3-phosphate + L-tryptophan + H2O [RHEA:10532]
